Pathway: Cytokine-cytokine receptor interaction - Serinus canaria (common canary)
KEGG pathway scan04060
Organism: Serinus canaria (common canary) (Eukaryotes > Animals > Birds > Passeriformes)
Projected from a reference pathway through KEGG orthologs, so not all of it need apply to this organism.
Class: Environmental Information Processing > Signaling molecules and interaction

Cytokines are soluble extracellular proteins or glycoproteins that are crucial intercellular regulators and mobilizers of cells engaged in innate as well as adaptive inflammatory host defenses, cell growth, differentiation, cell death, angiogenesis, and development and repair processes aimed at the restoration of homeostasis. Cytokines are released by various cells in the body, usually in response to an activating stimulus, and they induce responses through binding to specific receptors on the cell surface of target cells. Cytokines can be grouped by structure into different families and their receptors can likewise be grouped.

Interactions and regulation (reference wiring, genes placed by orthology):
IL6 activates the complex of IL6ST + IL6R.
IFNK/103819513 [IFNA] activates the complex of IFNAR2 + IFNAR1.
103822936 [CCL19] activates ACKR4 and CCR7.
103822904 [CCL21] activates ACKR4 and CCR7.
103820086 [CCL3]/103823970 [CCL3] activates 103812980 [CCR5].
103820034 [CCL4]/103820035 [CCL4] activates 103812980 [CCR5].
103823469 [CXCL1_2_3] activates CXCR2.
103823445 [IL8]/103823470 [IL8]/103823472 [IL8] activates CXCR2.
IL7 activates the complex of IL7R + IL2RG.
IL12B/103823110 [IL12B] activates the complex of IL12RB2 + IL12RB1.
108962800 [IFNB] activates the complex of IFNAR2 + IFNAR1.
IFNG activates the complex of IFNGR2 + IFNGR1.
FASLG activates TNFRSF6B and FAS.
TGFB2 is linked to the complex of TGFBR1 + TGFBR2/103814641 [TGFBR2] (relation type not given).
TGFB3/115485432 [TGFB3] is linked to the complex of TGFBR1 + TGFBR2/103814641 [TGFBR2] and the complex of ACVRL1 + TGFBR2/103814641 [TGFBR2] (relation type not given).
BMP2/103821883 [BMP2]/108961668 [BMP2] activates the complex of BMPR1A + ACVR2A, the complex of BMPR1A + ACVR2B, the complex of BMPR1A + BMPR2, the complex of ACVR2A + BMPR1B, the complex of BMPR1B + ACVR2B and the complex of BMPR2 + BMPR1B.
BMP4 activates the complex of BMPR1A + ACVR2A, the complex of BMPR1A + ACVR2B, the complex of BMPR1A + BMPR2, the complex of ACVR2A + BMPR1B, the complex of BMPR1B + ACVR2B and the complex of BMPR2 + BMPR1B.
GDF5 activates the complex of BMPR1A + ACVR2A, the complex of BMPR1A + ACVR2B, the complex of BMPR1A + BMPR2, the complex of ACVR2A + BMPR1B, the complex of BMPR1B + ACVR2B and the complex of BMPR2 + BMPR1B.
GDF6 activates the complex of BMPR1A + ACVR2A, the complex of BMPR1A + ACVR2B, the complex of BMPR1A + BMPR2, the complex of ACVR2A + BMPR1B, the complex of BMPR1B + ACVR2B and the complex of BMPR2 + BMPR1B.
103820036 [CCL5] activates 103812985 [CCR4] and 103812980 [CCR5].
IL15 activates the complex of IL15RA + IL2RG + IL2RB.
EBI3 activates IL6ST.
IL1B activates the complex of IL1RAP + 103812363 [IL1R1] and IL1R2.
103825260 [IL36RN] activates the complex of IL1RAP + 103812646 [IL1RL2].
TNFSF15 activates TNFRSF6B and TNFRSF25.
TNFSF10 activates 103824423 [TNFRSF10A_B]/103827017 [TNFRSF10A_B].
GDF2 is linked to the complex of ACVRL1 + ACVR2A and the complex of ACVRL1 + BMPR2 (relation type not given).
BMP10 is linked to the complex of ACVRL1 + ACVR2A and the complex of ACVRL1 + BMPR2 (relation type not given).
INHA is linked to ACVR2A and ACVR2B (relation type not given).
BMP3 is linked to ACVR2B (relation type not given).
GDF7 activates the complex of BMPR1A + ACVR2A, the complex of BMPR1A + ACVR2B, the complex of BMPR1A + BMPR2, the complex of ACVR2A + BMPR1B, the complex of BMPR1B + ACVR2B and the complex of BMPR2 + BMPR1B.
BMP15 activates the complex of BMPR2 + BMPR1B.
103823463 [CXCL13]/103823464 [CXCL13]/108963366 [CXCL13] activates CXCR5.
CXCL12 activates CXCR4 and ACKR3.
CLCF1 activates the complex of CNTFR + LIFR + IL6ST.
CNTF activates the complex of CNTFR + LIFR + IL6ST.
LIF activates the complex of LIFR + IL6ST.
108964078 [IL1F10] activates the complex of IL1RAP + 103812646 [IL1RL2].
IL18 activates the complex of IL18RAP + IL18R1.
EDA activates EDAR.
EDA activates EDA2R.
NGF activates NGFR.
GDF10/115485542 [GDF10] is linked to the complex of ACVR1B + ACVR2A (relation type not given).
IL17A activates the complex of IL17RA + IL17RC.
TNFSF11 activates TNFRSF11B and TNFRSF11A.
TNFSF8 activates TNFRSF8.
INHBA is linked to the complex of ACVR1B + ACVR2A and the complex of ACVR1B + ACVR2B (relation type not given).
INHBB is linked to the complex of ACVR1B + ACVR2A, the complex of ACVR1B + ACVR2B, the complex of ACVR1C + ACVR2A and the complex of ACVR1C + ACVR2B (relation type not given).
GDF1 is linked to the complex of ACVR1B + ACVR2A, the complex of ACVR1B + ACVR2B, the complex of ACVR1C + ACVR2A and the complex of ACVR1C + ACVR2B (relation type not given).
NODAL is linked to the complex of ACVR1B + ACVR2A, the complex of ACVR1B + ACVR2B, the complex of ACVR1C + ACVR2A and the complex of ACVR1C + ACVR2B (relation type not given).
MSTN activates the complex of TGFBR1 + ACVR2B and the complex of ACVR1B + ACVR2B.
BMP5 activates the complex of ACVR2A + ACVR1, the complex of ACVR1 + ACVR2B, the complex of BMPR2 + ACVR1, the complex of BMPR1A + ACVR2A, the complex of BMPR1A + ACVR2B, the complex of BMPR1A + BMPR2, the complex of BMPR1B + ACVR2A, the complex of BMPR1B + ACVR2B and the complex of BMPR2 + BMPR1B.
BMP6 activates the complex of ACVR2A + ACVR1, the complex of ACVR1 + ACVR2B, the complex of BMPR2 + ACVR1, the complex of BMPR1A + ACVR2A, the complex of BMPR1A + ACVR2B, the complex of BMPR1A + BMPR2, the complex of BMPR1B + ACVR2A, the complex of BMPR1B + ACVR2B and the complex of BMPR2 + BMPR1B.
BMP7 activates the complex of ACVR2A + ACVR1, the complex of ACVR1 + ACVR2B, the complex of BMPR2 + ACVR1, the complex of BMPR1A + ACVR2A, the complex of BMPR1A + ACVR2B, the complex of BMPR1A + BMPR2, the complex of BMPR1B + ACVR2A, the complex of BMPR1B + ACVR2B and the complex of BMPR2 + BMPR1B.
BMP8A activates the complex of ACVR2A + ACVR1, the complex of ACVR1 + ACVR2B, the complex of BMPR2 + ACVR1, the complex of BMPR1A + ACVR2A, the complex of BMPR1A + ACVR2B, the complex of BMPR1A + BMPR2, the complex of BMPR1B + ACVR2A, the complex of BMPR1B + ACVR2B and the complex of BMPR2 + BMPR1B.
103827070 [XCL] activates XCR1.
IL10 activates the complex of IL10RB + IL10RA.
103823243 [IL17F] activates the complex of IL17RA + IL17RC.
CD40LG activates CD40.
GDF9 is linked to the complex of ACVR1B + BMPR2 (relation type not given).
CCL28 activates CCR10.
CCL20 activates CCR6.
CX3CL1 activates CX3CR1.
103821672 [GH]/103823758 [GH] activates GHR.
THPO activates MPL.
103822395 [IL20] activates the complex of IL20RA + IL20RB and the complex of IL22RA1 + IL20RB.
IL22 activates the complex of IL10RB + IL22RA1.
IL26 activates the complex of IL20RA + IL10RB.
IL16 activates CD4.
TNFSF13B activates TNFRSF17, TNFRSF13B and 103813616 [TNFRSF13C].
AMH is linked to ACVR1 and BMPR1A (relation type not given).
CSF3 activates CSF3R.
115484344 [IFNL2_3] activates the complex of IL10RB + IFNLR1.
IL34 activates CSF1R.
CSF1 activates CSF1R.

Genes:
TNFSF13B (103812309): tumor necrosis factor ligand superfamily member 13B [K05476]
103812320: granulocyte-macrophage colony-stimulating factor receptor subunit alpha-like isoform X1 [K05066]
CRLF2 (103812321): cytokine receptor-like factor 2 [K05078]
103812363: interleukin-1 receptor type 1-like isoform X1 [K04386]
IL1RL1 (103812364): interleukin-1 receptor-like 1 isoform X1 [K05171]
IL18R1 (103812366): interleukin-18 receptor 1 isoform X1 [K05173]
EDAR (103812385): tumor necrosis factor receptor superfamily member EDAR isoform X1 [K05162]
TNFRSF1A (103812440): tumor necrosis factor receptor superfamily member 1A isoform X2 [K03158]
CD4 (103812453): T-cell surface glycoprotein CD4 [K06454]
TNFSF11 (103812581): tumor necrosis factor ligand superfamily member 11 [K05473]
103812628: interleukin-5 receptor subunit alpha-like [K05066]
IL1R2 (103812645): interleukin-1 receptor type 2 isoform X2 [K04387]
103812646: interleukin-1 receptor type 1-like isoform X1 [K05172]
IL18RAP (103812647): interleukin-18 receptor accessory protein [K05174]
ACVR2B (103812710): activin receptor type-2B isoform X1 [K13596; EC 2.7.11.30]
ACKR4 (103812972): LOW QUALITY PROTEIN: atypical chemokine receptor 4 [K04186]
103812980: C-C chemokine receptor type 5-like [K04180]
XCR1 (103812982): chemokine XC receptor 1 [K04193]
103812985: C-C chemokine receptor type 4 [K04179]
CX3CR1 (103812986): CX3C chemokine receptor 1 [K04192]
103812987: C-C chemokine receptor type 8-like [K04183]
IL6 (103813132): interleukin-6 [K05405]
TGFBR2 (103813156): TGF-beta receptor type-2 [K04388; EC 2.7.11.30]
103813169: C-C chemokine receptor type 8-like [K04183]
CCR9 (103813170): C-C chemokine receptor type 9 [K04184]
NCF4 (103813225): cytokine receptor common subunit beta [K04738]
IL2RB (103813230): interleukin-2 receptor subunit beta isoform X1 [K05069]
103813616: tumor necrosis factor receptor superfamily member 13C-like [K05151]
CXCL12 (103813941): stromal cell-derived factor 1 isoform X1 [K10031]
GDF10 (103813950): growth differentiation factor 10 [K22674]
GDF2 (103813951): growth/differentiation factor 2 [K05503]
BMPR1A (103814044): bone morphogenetic protein receptor type-1A [K04673; EC 2.7.11.30]
FAS (103814184): tumor necrosis factor receptor superfamily member 6 [K04390]
TNFRSF11B (103814240): tumor necrosis factor receptor superfamily member 11B [K05148]
ACVR1 (103814244): activin receptor type-1 isoform X1 [K04675; EC 2.7.11.30]
ACVR1C (103814245): activin receptor type-1C [K13568; EC 2.7.11.30]
ACVR2A (103814260): activin receptor type-2A isoform X2 [K04670; EC 2.7.11.30]
CXCR4 (103814274): C-X-C chemokine receptor type 4 [K04189]
CXCR2 (103814344): C-X-C chemokine receptor type 2 [K05050]
INHA (103814380): inhibin alpha chain [K05500]
BMPR2 (103814497): bone morphogenetic protein receptor type-2 isoform X1 [K04671; EC 2.7.11.30]
MSTN (103814546): growth/differentiation factor 8 [K05497]
103814641: TGF-beta receptor type-2 [K04388; EC 2.7.11.30]
INHBB (103814653): LOW QUALITY PROTEIN: inhibin beta B chain [K22687]
ACKR3 (103814762): atypical chemokine receptor 3 [K04304]
MPL (103814953): thrombopoietin receptor [K05082]
BMP6 (103815145): bone morphogenetic protein 6 [K16620]
LEPR (103815223): leptin receptor [K05062]
IL12RB2 (103815228): interleukin-12 receptor subunit beta-2 [K05064]
TNFRSF11A (103815299): tumor necrosis factor receptor superfamily member 11A isoform X1 [K05147]
TNFSF10 (103815595): tumor necrosis factor ligand superfamily member 10 [K04721]
THPO (103815603): thrombopoietin isoform X2 [K06854]
IL1RAP (103815624): interleukin-1 receptor accessory protein isoform X1 [K04723]
CCL20 (103815652): C-C motif chemokine 20 [K14625]
IL16 (103816051): pro-interleukin-16 isoform X1 [K22628]
BMP15 (103816297): bone morphogenetic protein 15 [K05498]
IL7 (103816360): interleukin-7 [K05431]
EDA (103816427): ectodysplasin-A isoform X1 [K05480]
CD40LG (103816467): CD40 ligand isoform X2 [K03161]
IL13RA2 (103816510): interleukin-13 receptor subunit alpha-2 [K05077]
IL13RA1 (103816543): interleukin-13 receptor subunit alpha-1 [K05076]
EDA2R (103816559): tumor necrosis factor receptor superfamily member 27 [K05163]
IL34 (103816671): interleukin-34 isoform X1 [K22633]
IL17RE (103817182): interleukin-17 receptor E [K05168]
IL17RC (103817183): interleukin-17 receptor C isoform X1 [K05166]
CXCL14 (103817263): C-X-C motif chemokine 14 [K10033]
CSF1R (103817300): macrophage colony-stimulating factor 1 receptor [K05090; EC 2.7.10.1]
IL17B (103817377): interleukin-17B [K05490]
IL12B (103817383): interleukin-12 subunit beta [K05425]
GDF9 (103817387): growth/differentiation factor 9 [K22673]
RELL2 (103817419): LOW QUALITY PROTEIN: RELT-like protein 2 [K26541]
IL21R (103817551): interleukin-21 receptor isoform X1 [K05075]
TNFRSF13B (103817606): tumor necrosis factor receptor superfamily member 13B [K05150]
IL20RB (103817740): interleukin-20 receptor subunit beta [K05137]
IL4R (103817792): interleukin-4 receptor subunit alpha isoform X1 [K05071]
TNFRSF17 (103817903): tumor necrosis factor receptor superfamily member 17 isoform X1 [K05153]
RELT (103818394): tumor necrosis factor receptor superfamily member 19L [K05156]
IL20RA (103818467): interleukin-20 receptor subunit alpha isoform X2 [K05136]
IFNGR1 (103818469): interferon gamma receptor 1 isoform X1 [K05132]
CCR6 (103818543): C-C chemokine receptor type 6 [K04181]
TNFRSF6B (103818693): tumor necrosis factor receptor superfamily member 6B [K05143]
BMP7 (103818753): bone morphogenetic protein 7 [K16621]
CD40 (103818815): tumor necrosis factor receptor superfamily member 5 isoform X1 [K03160]
TNFSF8 (103819164): tumor necrosis factor ligand superfamily member 8 [K05471]
TNFSF15 (103819165): tumor necrosis factor ligand superfamily member 15 [K05478]
BMP2 (103819311): bone morphogenetic protein 2 isoform X1 [K21283]
INHBA (103819353): inhibin beta A chain [K04667]
TGFBR1 (103819385): TGF-beta receptor type-1 isoform X3 [K04674; EC 2.7.11.30]
PRL (103819399): prolactin [K05439]
103819513: interferon alpha [K05414]
BMP5 (103819908): bone morphogenetic protein 5 isoform X1 [K04663]
103820034: C-C motif chemokine 4 [K12964]
103820035: C-C motif chemokine 4 [K12964]
103820036: C-C motif chemokine 5 [K12499]
103820086: C-C motif chemokine 3 [K05408]
IFNG (103820410): interferon gamma [K04687]
IL22 (103820411): interleukin-22 [K05445]
103820421: prolactin [K05439]
IL26 (103820435): interleukin-26 [K05446]
IL17RA (103820522): interleukin-17 receptor A isoform X1 [K05164]
GDF7 (103820859): LOW QUALITY PROTEIN: growth/differentiation factor 7 [K20013]
TNFRSF4 (103820900): tumor necrosis factor receptor superfamily member 4 isoform X1 [K05142]
TNFRSF25 (103820936): tumor necrosis factor receptor superfamily member 25 isoform X1 [K05160]
TNFRSF9 (103820940): tumor necrosis factor receptor superfamily member 9 [K05146]
TNFRSF1B (103820948): tumor necrosis factor receptor superfamily member 1B [K05141]
TNFRSF8 (103820949): tumor necrosis factor receptor superfamily member 8 [K05145]
TNFRSF21 (103821001): tumor necrosis factor receptor superfamily member 21 isoform X2 [K05157]
LIFR (103821012): leukemia inhibitory factor receptor [K05058]
OSMR (103821014): oncostatin-M-specific receptor subunit beta [K05057]
GHR (103821021): growth hormone receptor [K05080]
IL6ST (103821034): interleukin-6 receptor subunit beta [K05060]
IL7R (103821063): interleukin-7 receptor subunit alpha isoform X1 [K05072]
IL31RA (103821099): interleukin-31 receptor subunit alpha isoform X1 [K22630]
TGFB2 (103821503): transforming growth factor beta-2 proprotein [K13376]
CCR7 (103821617): C-C chemokine receptor type 7 [K04182]
103821672: growth hormone [K05438]
CCR10 (103821712): C-C chemokine receptor type 10 [K04185]
CSF3 (103821754): granulocyte colony-stimulating factor [K05423]
NGFR (103821808): LOW QUALITY PROTEIN: tumor necrosis factor receptor superfamily member 16 [K02583]
103821883: bone morphogenetic protein 2 [K21283]
AMH (103822000): muellerian-inhibiting factor [K04665]
IL12RB1 (103822011): interleukin-12 receptor subunit beta-1 [K05063]
CLCF1 (103822134): cardiotrophin-like cytokine factor 1 [K05421]
CNTF (103822284): ciliary neurotrophic factor [K05420]
NGF (103822331): beta-nerve growth factor [K02582]
IL10 (103822394): interleukin-10 [K05443]
103822395: interleukin 20 [K22667]
CSF1 (103822422): LOW QUALITY PROTEIN: macrophage colony-stimulating factor 1 [K05453]
IL15RA (103822505): interleukin-15 receptor subunit alpha [K05074]
103822517: interleukin-2 receptor subunit alpha-like [K05068]
IL15 (103822525): interleukin-15 [K05433]
CSF3R (103822640): granulocyte colony-stimulating factor receptor isoform X1 [K05061]
IL1B (103822662): interleukin-1 beta isoform X2 [K04519]
BMP10 (103822672): bone morphogenetic protein 10 [K22670]
NODAL (103822748): nodal [K04666]
CXCR5 (103822775): C-X-C chemokine receptor type 5 [K04190]
103822904: C-C motif chemokine 21 [K16062]
CNTFR (103822905): ciliary neurotrophic factor receptor subunit alpha isoform X1 [K05059]
103822936: C-C motif chemokine 19 [K05512]
IL11RA (103822937): interleukin-11 receptor subunit alpha isoform X3 [K05056]
IL18 (103822985): interleukin-18 isoform X1 [K05482]
IL10RA (103823016): interleukin-10 receptor subunit alpha isoform X1 [K05134]
103823110: interleukin 12B [K05425]
IL17A (103823232): interleukin-17A [K05489]
103823243: interleukin 17F [K05494]
FASLG (103823387): tumor necrosis factor ligand superfamily member 6 [K04389]
103823445: interleukin 8 [K10030]
103823463: C-X-C motif chemokine 13 [K10032]
103823464: C-X-C motif chemokine 13 [K10032]
103823469: C-X-C motif chemokine 1/2/3 [K05505]
103823470: interleukin 8 [K10030]
103823472: interleukin 8 [K10030]
BMP3 (103823474): bone morphogenetic protein 3 [K05496]
BMP8A (103823557): bone morphogenetic protein 8A [K16622]
IL22RA1 (103823566): interleukin-22 receptor subunit alpha-1 isoform X1 [K05138]
IFNLR1 (103823567): interferon lambda receptor 1 isoform X1 [K05140]
GDF5 (103823653): growth/differentiation factor 5 [K04664]
IL5RA (103823698): interleukin-5 receptor subunit alpha [K05067]
103823758: growth hormone [K05438]
103823970: C-C motif chemokine 3 [K05408]
IL6R (103824053): LOW QUALITY PROTEIN: interleukin-6 receptor subunit alpha [K05055]
IL2RG (103824248): cytokine receptor common subunit gamma [K05070]
IFNGR2 (103824420): interferon gamma receptor 2 [K05133]
103824423: tumor necrosis factor receptor superfamily member 10A [K04722]
GDF1 (103824542): LOW QUALITY PROTEIN: growth/differentiation factor 3 [K05495]
EBI3 (103824552): interleukin-27 subunit beta [K24476]
103824632: inhibin beta C chain [K22688]
RELL1 (103824712): RELT-like protein 1 isoform X1 [K26541]
IFNAR2 (103824806): interferon alpha/beta receptor 2 isoform X1 [K05131]
IL10RB (103824809): interleukin-10 receptor subunit beta [K05135]
IFNAR1 (103824810): interferon alpha/beta receptor 1 [K05130]
ACVR1B (103825003): activin receptor type-1B [K13567; EC 2.7.11.30]
103825260: interleukin 36 receptor antagonist protein [K05483]
BMPR1B (103826038): bone morphogenetic protein receptor type-1B [K13578; EC 2.7.11.30]
BMP4 (103826326): LOW QUALITY PROTEIN: bone morphogenetic protein 4 [K04662]
TGFB3 (103826906): transforming growth factor beta-3 [K13377]
103827017: tumor necrosis factor receptor superfamily member 23-like [K04722]
103827070: C motif chemokine [K05507]
IL17D (103827311): interleukin-17D [K05492]
TNFRSF19 (103827320): tumor necrosis factor receptor superfamily member 19 [K05155]
108961668: bone morphogenetic protein 2 [K21283]
GDF6 (108961726): LOW QUALITY PROTEIN: growth/differentiation factor 6 [K20012]
CX3CL1 (108962145): fractalkine [K05508]
108962293: interleukin-9 receptor-like isoform X2 [K05073]
108962800: interferon beta [K05415]
108963366: C-X-C motif chemokine 13 [K10032]
ACVRL1 (108963451): serine/threonine-protein kinase receptor R3 [K13594; EC 2.7.11.30]
108964078: interleukin 1 family member 10 [K05488]
115483909: tumor necrosis factor ligand superfamily member 18 [K05479]
115484344: interferon lambda 2/3 [K22669]
115484490: inhibin beta C chain [K22688, K22689]
LIF (115484567): leukemia inhibitory factor [K05419]
IFNK (115485133): interferon kappa [K05414]
CCL28 (115485148): C-C motif chemokine 28 [K05513]
115485432: transforming growth factor beta-3 [K13377]
115485542: growth differentiation factor 10 [K22674]
